# RNA processing > organelle machinery > RNA modification > rRNA methylation > rRNA methyltransferase (CMAL)

Organism: Lupinus albus
Source: MapMan bin assignment (PLAZA 5.0)

Genes assigned to this bin (1):
- Lalb_Chr22g0361311

Identifier: 16.11.3.2.1
Parent bin: RNA processing > organelle machinery > RNA modification > rRNA methylation
